Organism: Marchantia polymorpha. Proteins placed by automatic annotation (unreviewed entries).

Sub-pathway: chorismate from D-erythrose 4-phosphate and phosphoenolpyruvate
Step 1 of 7: 3-deoxy-7-phosphoheptulonate synthase (EC 2.5.1.54). Genes: MARPO_0008s0188 (A0A2R6XMV7)
  D-erythrose 4-phosphate + phosphoenolpyruvate + H2O = 7-phospho-2-dehydro-3-deoxy-D-arabino-heptonate + phosphate [RHEA:14717]
Step 5 of 7: shikimate kinase (EC 2.7.1.71). Genes: MARPO_0089s0033 (A0A2R6WHT5)
  shikimate + ATP = 3-phosphoshikimate + ADP + H(+) [RHEA:13121]
Step 6 of 7: 3-phosphoshikimate 1-carboxyvinyltransferase (EC 2.5.1.19). Genes: MARPO_0034s0104 (A0A2R6X5Y9)
  3-phosphoshikimate + phosphoenolpyruvate = 5-O-(1-carboxyvinyl)-3-phosphoshikimate + phosphate [RHEA:21256]
Step 7 of 7: chorismate synthase (EC 4.2.3.5). Genes: MARPO_0007s0052 (A0A2R6XNC1)
  5-O-(1-carboxyvinyl)-3-phosphoshikimate = chorismate + phosphate [RHEA:21020]

Not placed at a step:
Other members. Genes: MARPO_0047s0090 (A0A2R6WZ31)

Pathway: chorismate biosynthesis (metabolic intermediate biosynthesis) in Marchantia polymorpha.
